Pathway: Sulfur relay system - Ylistrum balloti (Ballot's saucer scallop)
KEGG pathway yba04122
Organism: Ylistrum balloti (Ballot's saucer scallop) (Eukaryotes > Animals > other Protostomes > Mollusks)
Projected from a reference pathway through KEGG orthologs, so not all of it need apply to this organism.
Only part of this genome's gene assignments is listed here.
Class: Genetic Information Processing > Folding, sorting and degradation

[Interactions and regulation (reference wiring, genes placed by orthology)]
132549686 [CTU1] activates 132559657 [CTU2].
132556029 [iscS] activates 132553071 [MOCS3].
132554788 [URM1] activates 132553071 [MOCS3].
132553369 [MOCS2B] binds 132553071 [MOCS3].

[Genes]
132553369: molybdopterin synthase catalytic subunit [K03635; EC 2.8.1.12]
132556029: cysteine desulfurase [K04487; EC 2.8.1.7]
132553071: adenylyltransferase and sulfurtransferase [K11996; EC 2.7.7.80, 2.8.1.11]
132554788: ubiquitin related modifier 1 [K12161]
132549686: cytoplasmic tRNA 2-thiolation protein 1 [K14168; EC 2.7.7.-]
132559657: cytoplasmic tRNA 2-thiolation protein 2 [K14169]
